Autophagy - other - Aspergillus chevalieri
KEGG pathway ache04136
Organism: Aspergillus chevalieri (Eukaryotes > Fungi > Ascomycetes > Eurotiomycetes)
Projected from a reference pathway through KEGG orthologs, so not all of it need apply to this organism.
Only part of this genome's gene assignments is listed here.
Class: Cellular Processes > Transport and catabolism

Autophagy is a degradative pathway for the removal of cytoplasmic materials in eukaryotic cells, and is characterized by the formation of a double-membrane structure called the autophagosome, either in a housekeeping capacity or during stress and senescence. The process of autophagy could be divided into several stages: induction, vesicle nucleation, elongation and closure, and fusion and digestion. Most essential autophagic machineries are conserved throughout eukaryotes (see map04140 for animals and map04138 for fungi). This map is for other eukaryotes including plants and protists, where autophagy related genes (ATGs) play similar roles in the life cycle. However, autophagy has been relatively less studied in lower eukaryotes.

Interactions and regulation (reference wiring, genes placed by orthology):
- Key: -> activation, -| inhibition, => induced expression, =| repressed expression, --- binding, -+- dissociation, ..> indirect effect, -/- lost interaction, ... state change.
- ACHE_20842S [RAPTOR] --- TOR1_1/TOR1_2
- TOR1_1/TOR1_2 --- LST8
- the complex of ACHE_20842S [RAPTOR] + TOR1_1/TOR1_2 + LST8 -| the complex of ATG1 + ATG13 + ATG11 + ACHE_20497S [ATG101] (phosphorylation)
- ATG1 -> ATG13
- ATG13 --- ACHE_20497S [ATG101]; ATG11
- ATG11 --- ACHE_20497S [ATG101]
- ACHE_60144A [PPP2C] -| the complex of ATG1 + ATG13 + ATG11 + ACHE_20497S [ATG101] (dephosphorylation)
- VPS34 -> 1-Phosphatidyl-D-myo-inositol (phosphorylation)
- ATG5 --- ATG12
- the complex of ATG12 + ATG5 -> ATG8 (indirect effect)
- the complex of ATG12 + ATG5 -> ATG3
- ATG3 -> ATG8
- ATG4 -> ATG8
- ATG4 -| the complex of ATG8 + Phosphatidylethanolamine
- ATG7 -> ATG12; ATG8

Genes:
- VPS34 (ACHE_50569S): phosphatidylinositol (PI) 3-kinase [K00914; EC 2.7.1.137]
- ACHE_60144A: uncharacterized protein [K04382; EC 3.1.3.16]
- TOR1_1 (ACHE_40009A): phosphatidylinositol kinase-protein kinase tor1 [K07203; EC 2.7.11.1]
- TOR1_2 (ACHE_40135A): phosphatidylinositol kinase-related protein kinase Tor1 [K07203; EC 2.7.11.1]
- ACHE_20842S: uncharacterized protein [K07204]
- LST8 (ACHE_30927S): target of rapamycin complex subunit LST8 [K08266]
- ATG1 (ACHE_10633S): serine/threonine-protein kinase [K08269; EC 2.7.11.1]
- ATG11 (ACHE_21143A): autophagy-related protein 11 [K08330]
- ATG13 (ACHE_80422A): autophagy-related protein 13 [K08331]
- VPS15 (ACHE_60131S): serine/threonine-protein kinase [K08333; EC 2.7.11.1]
- ATG6 (ACHE_60597S): beclin [K08334]
- ATG12 (ACHE_80711S): ubiquitin-like protein ATG12 [K08336]
- ATG7 (ACHE_80232A): ubiquitin-like modifier-activating enzyme ATG7 [K08337]
- ATG5 (ACHE_11331A): autophagy-related protein 5 [K08339]
- ATG8 (ACHE_11267S): GABA(A) receptor-associated protein [K08341]
- ATG4 (ACHE_70559A): cysteine protease atg4 [K08342; EC 3.4.22.-]
- ATG3 (ACHE_21376S): ubiquitin-like-conjugating enzyme ATG3 [K08343]
- ATG2 (ACHE_10550S): autophagy-related protein 2 [K17906]
- ATG9 (ACHE_10433S): autophagy-related protein 9 [K17907]
- ATG18 (ACHE_41176A): autophagy-related protein 18 [K17908]
- ACHE_20497S: uncharacterized protein [K19730]
